Nucleotide Salvage Pathway in Erythrobacter longus DSM 6997
Subsystem of EMBL GEMs Erythrobacter longus DSM 6997, a genome-scale metabolic model of Erythrobacter longus DSM 6997. It holds 74 reactions and 41 genes.
The model file names no subsystems; reactions are grouped by the subsystem or pathway that their identifiers have in BiGG, VMH, KEGG or MetaCyc, so a group may be only a fragment of its pathway.

1. Adenylate kinase (ADK1), EC 2.7.4.3
   AMP + ATP <=> 2 ADP  (cytosol)
   Genes: WP_034958130.1

2. Adentylate kinase (GTP) (ADK3), EC 2.7.4.4
   AMP + GTP <=> ADP + GDP  (cytosol)
   Genes: WP_034958130.1

3. Adenylate cyclase (ADNCYC), EC 4.6.1.1
   ATP => CAMP + Diphosphate  (cytosol)
   Genes: WP_051698936.1 and WP_081853413.1

4. 3',5'-cyclic-nucleotide phosphodiesterase (PDE1), EC 3.1.4.53
   CAMP + H2O => AMP + H+  (cytosol)
   Genes: WP_034957639.1 or WP_051699134.1 or WP_081853287.1 or WP_081853310.1

5. Adenosine kinase (ADNK1), EC 2.7.1.74
   Adenosine + ATP => ADP + AMP + H+  (cytosol)
   Genes: WP_034958130.1

6. AMP nucleosidase (AMPN), EC 3.2.2.4
   AMP + H2O => Adenine + Alpha-D-Ribose 5-phosphate  (cytosol)
   Genes: WP_034957992.1

7. Adenine deaminase (ADD), EC 3.5.4.2
   Adenine + H+ + H2O => Hypoxanthine + Ammonium  (cytosol)
   Genes: WP_034957965.1

8. Hypoxanthine dehydrogenase (HXAND), EC 1.17.1.4
   H2O + Hypoxanthine + NAD+ => H+ + NADH + Xanthine  (cytosol)
   Genes: WP_081853291.1

9. Purine-nucleoside phosphorylase (Xanthosine) (PUNP7), EC 2.4.2.1
   Phosphate + Xanthosine <=> Alpha-D-Ribose 1-phosphate + Xanthine  (cytosol)
   Genes: WP_034959582.1

10. Purine-nucleoside phosphorylase (Adenosine) (PUNP1), EC 2.4.2.1
   Adenosine + Phosphate <=> Adenine + Alpha-D-Ribose 1-phosphate  (cytosol)
   Genes: WP_034959582.1

11. Adenine phosphoribosyltransferase (ADPT), EC 2.4.2.8
   Adenine + 5-Phospho-alpha-D-ribose 1-diphosphate => AMP + Diphosphate  (cytosol)
   Genes: WP_034960675.1

12. Purine-nucleoside phosphorylase (Deoxyadenosine) (PUNP2), EC 2.4.2.1
   Deoxyadenosine + Phosphate <=> 2-Deoxy-D-ribose 1-phosphate + Adenine  (cytosol)
   Genes: WP_034959582.1

13. Deoxyuridine phosphorylase (DURIPP), EC 2.4.2.4
   Deoxyuridine + Phosphate <=> 2-Deoxy-D-ribose 1-phosphate + Uracil  (cytosol)
   Genes: WP_034959582.1

14. Purine-nucleoside phosphorylase (Deoxyguanosine) (PUNP4), EC 2.4.2.4
   Deoxyguanosine + Phosphate <=> 2-Deoxy-D-ribose 1-phosphate + Guanine  (cytosol)
   Genes: WP_034959582.1

15. Purine-nucleoside phosphorylase (Deoxyinosine) (PUNP6), EC 2.4.2.4
   Deoxyinosine + Phosphate <=> 2-Deoxy-D-ribose 1-phosphate + Hypoxanthine  (cytosol)
   Genes: WP_034959582.1

16. Hypoxanthine phosphoribosyltransferase (Hypoxanthine) (HXPRT), EC 2.4.2.8
   Hypoxanthine + 5-Phospho-alpha-D-ribose 1-diphosphate => IMP + Diphosphate  (cytosol)
   Genes: WP_034959588.1

17. Purine-nucleoside phosphorylase (Inosine) (PUNP5), EC 2.4.2.15
   Inosine + Phosphate <=> Hypoxanthine + Alpha-D-Ribose 1-phosphate  (cytosol)
   Genes: WP_034959582.1

18. Purine-nucleoside phosphorylase (Guanosine) (PUNP3), EC 2.4.2.15
   Guanosine + Phosphate <=> Guanine + Alpha-D-Ribose 1-phosphate  (cytosol)
   Genes: WP_034959582.1

19. Guanine phosphoribosyltransferase (GUAPRT), EC 2.4.2.8
   Guanine + 5-Phospho-alpha-D-ribose 1-diphosphate => GMP + Diphosphate  (cytosol)
   Genes: WP_034959588.1

20. Guanylate kinase (GMP:ATP) (GK1), EC 2.7.4.8
   ATP + GMP <=> ADP + GDP  (cytosol)
   Genes: WP_034958545.1

21. Pyrimidine-nucleoside phosphorylase (uracil) (PYNP2r), EC 2.4.2.3
   Phosphate + Uridine <=> Alpha-D-Ribose 1-phosphate + Uracil  (cytosol)

22. Xanthine dehydrogenase (XAND), EC 1.17.1.4
   H2O + NAD+ + Xanthine => H+ + NADH + Urate  (cytosol)
   Genes: WP_081853291.1

23. Xanthine phosphoribosyltransferase (XPPT), EC 2.4.2.8
   5-Phospho-alpha-D-ribose 1-diphosphate + Xanthine => Diphosphate + Xanthosine 5'-phosphate  (cytosol)
   Genes: WP_034959588.1

24. ATP amine hydrolysis (spontaneous) (ATPHs), EC 3.5.4.18
   ATP + H+ + H2O => ITP + Ammonium  (cytosol)
   Genes: none (spontaneous)

25. Adentylate kinase (ITP) (ADK4)
   AMP + ITP <=> ADP + IDP  (cytosol)
   Genes: WP_034958130.1

26. Nucleoside triphosphate pyrophosphorylase (itp) (NTPP9), EC 3.6.1.8
   H2O + ITP => H+ + IMP + Diphosphate  (cytosol)
   Genes: WP_034957686.1

27. Cytosine deaminase (CSND), EC 3.5.4.1
   Cytosine + H+ + H2O => Ammonium + Uracil  (cytosol)
   Genes: WP_034960530.1

28. Cytidine deaminase (CYTD), EC 3.5.4.5
   Cytidine + H+ + H2O => Ammonium + Uridine  (cytosol)
   Genes: WP_034962280.1

29. Cytidylate kinase (CMP) (CYTK1), EC 2.7.4.25
   ATP + CMP <=> ADP + CDP  (cytosol)
   Genes: WP_034958017.1 or WP_034958641.1

30. Nucleoside-diphosphate kinase (ATP:CDP) (NDPK3), EC 2.7.4.6
   ATP + CDP <=> ADP + CTP  (cytosol)
   Genes: WP_034958340.1

31. Nucleoside triphosphate pyrophosphorylase (ctp) (NTPP4), EC 3.6.1.8
   CTP + H2O => CMP + H+ + Diphosphate  (cytosol)
   Genes: WP_034957490.1 or WP_034957722.1 or WP_034959296.1

32. Ribonucleoside triphosphate reductase  CTP (RNTR3), EC 1.17.4.2
   CTP + Reduced thioredoxin => DCTP + H2O + Oxidized thioredoxin  (cytosol)
   Genes: WP_081853371.1

33. DCTP deaminase (DCTPD), EC 3.5.4.13
   DCTP + H+ + H2O => DUTP + Ammonium  (cytosol)
   Genes: WP_034961438.1

34. DUTP diphosphatase (DUTPDP), EC 3.6.1.23
   DUTP + H2O => DUMP + H+ + Diphosphate  (cytosol)
   Genes: WP_034962093.1

35. Thymidylate synthase (TMDS), EC 2.1.1.45
   DUMP + 5,10-Methylenetetrahydrofolate => 7,8-Dihydrofolate + DTMP  (cytosol)
   Genes: WP_034957534.1

36. DTMP kinase (DTMPK), EC 2.7.4.9
   ATP + DTMP <=> ADP + DTDP  (cytosol)
   Genes: WP_034958785.1

37. Nucleoside-diphosphate kinase (ATP:dTDP) (NDPK4), EC 2.7.4.6
   ATP + DTDP <=> ADP + DTTP  (cytosol)
   Genes: WP_034958340.1

38. Nucleoside triphosphate pyrophosphorylase (dttp) (NTPP7), EC 3.6.1.19
   DTTP + H2O => DTMP + H+ + Diphosphate  (cytosol)
   Genes: WP_034957722.1

39. Uridylate kinase (dUMP) (URIDK2r), EC 2.7.4.9
   ATP + DUMP <=> ADP + DUDP  (cytosol)
   Genes: WP_034958017.1

40. Nucleoside-diphosphate kinase (ATP:dUDP) (NDPK6), EC 2.7.4.6
   ATP + DUDP <=> ADP + DUTP  (cytosol)
   Genes: WP_034958340.1

41. Nucleoside-diphosphate kinase (ATP:dCDP) (NDPK7), EC 2.7.4.6
   ATP + DCDP <=> ADP + DCTP  (cytosol)
   Genes: WP_034958340.1

42. Nucleoside triphosphate pyrophosphorylase (dctp) (NTPP3), EC 3.6.1.65
   DCTP + H2O => DCMP + H+ + Diphosphate  (cytosol)
   Genes: WP_034957490.1 or WP_034957722.1 or WP_034959296.1

43. Cytidylate kinase (dCMP) (CYTK2), EC 2.7.4.25
   ATP + DCMP <=> ADP + DCDP  (cytosol)
   Genes: WP_034958017.1 or WP_034958641.1

44. Ribonucleoside-diphosphate reductase (CDP) (RNDR3), EC 1.17.4.1
   CDP + Reduced thioredoxin => DCDP + H2O + Oxidized thioredoxin  (cytosol)
   Genes: WP_034957511.1

45. Deoxycytidine deaminase (DCYTD), EC 3.5.4.5
   Deoxycytidine + H+ + H2O => Deoxyuridine + Ammonium  (cytosol)
   Genes: WP_034962280.1

46. Deoxyuridine kinase (ATP:Deoxyuridine) (DURIK1), EC 2.7.1.21
   ATP + Deoxyuridine => ADP + DUMP + H+  (cytosol)
   Genes: WP_034960770.1

47. Diguanylate cyclase (DGUNC)
   2 GTP => 2 Diphosphate + Cyclic diguanosine monophosphate  (cytosol)
   Genes: WP_034957497.1 or WP_034957725.1 or WP_034959217.1 or WP_034959221.1 or WP_034959716.1 or WP_051699024.1 or WP_051699037.1 or WP_081853308.1

48. GTP amine hydrolysis (spontaneous) (GTPHs)
   GTP + H+ + H2O => Ammonium + XTP  (cytosol)
   Genes: none (spontaneous)

49. Nucleoside triphosphate pyrophosphorylase (xtp) (NTPP11), EC 3.6.1.66
   H2O + XTP => H+ + Diphosphate + Xanthosine 5'-phosphate  (cytosol)
   Genes: WP_034957686.1

50. Linear diguanylate phosphodiesterase (LDGUNPD)
   H2O + 5-Phosphoguanylyl(3->5)guanosine => 2 GMP + H+  (cytosol)

51. Nucleoside-diphosphate kinase (ATP:GDP) (NDPK1), EC 2.7.4.6
   ATP + GDP <=> ADP + GTP  (cytosol)
   Genes: WP_034958340.1

52. Nucleoside-diphosphate kinase (ATP:UDP) (NDPK2), EC 2.7.4.6
   ATP + UDP <=> ADP + UTP  (cytosol)
   Genes: WP_034958340.1

53. Nucleoside triphosphate pyrophosphorylase (utp) (NTPP8), EC 3.6.1.8
   H2O + UTP => H+ + Diphosphate + UMP  (cytosol)
   Genes: WP_034957722.1

54. UMP kinase (UMPK), EC 2.7.4.4
   ATP + UMP <=> ADP + UDP  (cytosol)
   Genes: WP_034958017.1 or WP_034958641.1

55. Ribonucleoside triphosphate reductase  UTP (RNTR4), EC 1.17.4.2
   Reduced thioredoxin + UTP => DUTP + H2O + Oxidized thioredoxin  (cytosol)
   Genes: WP_081853371.1

56. Nicotinate-nucleotide adenylyltransferase (NNATr), EC 2.7.7.18
   ATP + H+ + Nicotinate D-ribonucleotide <=> Deamino-NAD+ + Diphosphate  (cytosol)
   Genes: WP_034960631.1

57. Nucleoside triphosphate pyrophosphorylase (gtp) (NTPP2), EC 3.6.1.8
   GTP + H2O => GMP + H+ + Diphosphate  (cytosol)
   Genes: WP_034957722.1

58. Nucleoside triphosphate pyrophosphorylase (atp) (NTPP6), EC 3.6.1.8
   ATP + H2O => AMP + H+ + Diphosphate  (cytosol)
   Genes: WP_034957722.1

59. Ribonucleoside-diphosphate reductase (ADP) (RNDR1), EC 1.17.4.1
   ADP + Reduced thioredoxin => DADP + H2O + Oxidized thioredoxin  (cytosol)
   Genes: WP_034957511.1

60. Deoxyadenylate kinase (DADK), EC 2.7.4.3
   ATP + DAMP <=> ADP + DADP  (cytosol)
   Genes: WP_034958130.1

61. Nucleoside-diphosphate kinase (ATP:dADP) (NDPK8), EC 2.7.4.6
   ATP + DADP <=> ADP + DATP  (cytosol)
   Genes: WP_034958340.1

62. DATP amine hydrolysis (spontaneous) (DATPHs)
   DATP + H+ + H2O => DITP + Ammonium  (cytosol)
   Genes: none (spontaneous)

63. Nucleoside triphosphate pyrophosphorylase (ditp) (NTPP10), EC 3.6.1.66
   DITP + H2O => DIMP + H+ + Diphosphate  (cytosol)
   Genes: WP_034957686.1

64. 5'-nucleotidase (dIMP) (NTD12)
   DIMP + H2O => Deoxyinosine + Phosphate  (cytosol)

65. Nucleoside triphosphate pyrophosphorylase (datp) (NTPP5), EC 3.6.1.19
   DATP + H2O => DAMP + H+ + Diphosphate  (cytosol)
   Genes: WP_034957722.1 or WP_034958604.1

66. Ribonucleoside-diphosphate reductase (GDP) (RNDR2), EC 1.17.4.1
   GDP + Reduced thioredoxin => DGDP + H2O + Oxidized thioredoxin  (cytosol)
   Genes: WP_034957511.1

67. Deoxyguanylate kinase (dGMP:ATP) (DGK1), EC 2.7.4.8
   ATP + DGMP <=> ADP + DGDP  (cytosol)
   Genes: WP_034958545.1

68. Nucleoside-diphosphate kinase (ATP:dGDP) (NDPK5), EC 2.7.4.6
   ATP + DGDP <=> ADP + DGTP  (cytosol)
   Genes: WP_034958340.1

69. Nucleoside triphosphate pyrophosphorylase (dgtp) (NTPP1), EC 3.6.1.19
   DGTP + H2O => DGMP + H+ + Diphosphate  (cytosol)
   Genes: WP_034957722.1

70. Nucleoside triphosphate tripolyhydrolase (NTPTP1), EC 3.1.5.1
   DGTP + H2O => Deoxyguanosine + Inorganic triphosphate  (cytosol)
   Genes: WP_034959349.1

71. Ribonucleoside-diphosphate reductase (UDP) (RNDR4), EC 1.17.4.1
   Reduced thioredoxin + UDP => DUDP + H2O + Oxidized thioredoxin  (cytosol)
   Genes: WP_034957511.1

72. Ribonucleoside triphosphate reductase  ATP (RNTR1), EC 1.17.4.2
   ATP + Reduced thioredoxin => DATP + H2O + Oxidized thioredoxin  (cytosol)
   Genes: WP_081853371.1

73. Ribonucleoside triphosphate reductase  GTP (RNTR2), EC 1.17.4.2
   GTP + Reduced thioredoxin => DGTP + H2O + Oxidized thioredoxin  (cytosol)
   Genes: WP_081853371.1

74. Thymidine kinase (ATP:thymidine) (TMDK1), EC 2.7.1.21
   ATP + Thymidine => ADP + DTMP + H+  (cytosol)
   Genes: WP_034960770.1